A KEGG organism pathway
Organism: Qipengyuania xiapuensis (Prokaryotes > Bacteria > Alphaproteobacteria > Qipengyuania)
Projected from a reference pathway through KEGG orthologs, so not all of it need apply to this organism.
Only part of this genome's gene assignments is listed here.

Reaction sequence 1 (genes listed for only part of it):
1. Lycopene <=> gamma-Carotene (R05341, EC 5.5.1.19). Catalysed by lycopene beta-cyclase: crtY (K3162_10760).
2. gamma-Carotene <=> beta-Carotene (R03824, EC 5.5.1.19). Catalysed by lycopene beta-cyclase: crtY.
3. beta-Carotene => beta-Cryptoxanthin. Reaction R07558.
4. beta-Cryptoxanthin => Zeaxanthin. Reaction R07559.

Further reactions:
- 15-cis-Phytoene => all-trans-Phytofluene. 15-cis-Phytoene + Acceptor <=> all-trans-Phytofluene + Reduced acceptor (R09692, EC 1.3.99.28, 1.3.99.29, 1.3.99.31). Catalysed by phytoene desaturase: K3162_10755.
- all-trans-Phytofluene => all-trans-zeta-Carotene. all-trans-Phytofluene + Acceptor <=> all-trans-zeta-Carotene + Reduced acceptor (R04787, EC 1.3.99.28, 1.3.99.29, 1.3.99.31). Catalysed by phytoene desaturase: K3162_10755.
- all-trans-zeta-Carotene => all-trans-Neurosporene. all-trans-zeta-Carotene + Reduced acceptor + Oxygen <=> all-trans-Neurosporene + 2 H2O + Acceptor (R04798, EC 1.3.99.26, 1.3.99.28, 1.3.99.31). Catalysed by phytoene desaturase: K3162_10755.
- all-trans-Neurosporene => Lycopene. all-trans-Neurosporene + Reduced acceptor + Oxygen <=> Lycopene + Acceptor + 2 H2O (R04800, EC 1.3.99.26, 1.3.99.31). Catalysed by phytoene desaturase: K3162_10755.
- delta-Carotene <=> alpha-Carotene (R06962, EC 5.5.1.19). Catalysed by lycopene beta-cyclase: crtY.
- all-trans-Neurosporene <=> beta-Zeacarotene (R04801, EC 5.5.1.19). Catalysed by lycopene beta-cyclase: crtY.
- beta-Zeacarotene <=> 7,8-Dihydro-beta-carotene (R07856, EC 5.5.1.19). Catalysed by lycopene beta-cyclase: crtY.

This pathway is Carotenoid biosynthesis - Qipengyuania xiapuensis.
KEGG pathway qxi00906
Class: Metabolism > Metabolism of terpenoids and polyketides

Modules complete in this genome:
- Zeaxanthin biosynthesis, lycopene => beta-carotene => zeaxanthin (M01045)
